AGORA2 Citrobacter sp 30 2: Histidine metabolism
Organism: Citrobacter sp 30 2
15 reactions and 12 genes.

reaction | equation | compartment | EC | gene rule | PMID
ATPPRT: ATP phosphoribosyltransferase | ATP + 5-Phospho-alpha-D-ribose 1-diphosphate -> Diphosphate + 1-(5-Phosphoribosyl)-ATP | cytosol | 2.4.2.17 | 469595.3.462_1.peg | -
PRATPP: phosphoribosyl-ATP pyrophosphatase | H2O + 1-(5-Phosphoribosyl)-ATP -> H+ + Diphosphate + 1-(5-Phosphoribosyl)-AMP | cytosol | 3.6.1.31 | 469595.3.469_5_4.peg | -
PRAMPC: phosphoribosyl-AMP cyclohydrolase | H2O + 1-(5-Phosphoribosyl)-AMP -> 1-(5-Phosphoribosyl)-5-[(5-phosphoribosylamino)methylideneamino]imidazole-4-carboxamide | cytosol | 3.5.4.19 | 469595.3.469_5_4.peg | -
PRMICI: 1-(5-phosphoribosyl)-5-[(5-phosphoribosylamino)methylideneamino)imidazole-4-carboxamide isomerase | 1-(5-Phosphoribosyl)-5-[(5-phosphoribosylamino)methylideneamino]imidazole-4-carboxamide <-> 5-[(5-phospho-1-deoxyribulos-1-ylamino)methylideneamino]-1-(5-phosphoribosyl)imidazole-4-carboxamide | cytosol | 5.3.1.16 | 469595.3.467_6.peg | -
IG3PS: Imidazole-glycerol-3-phosphate synthase | L-glutamine + 5-[(5-phospho-1-deoxyribulos-1-ylamino)methylideneamino]-1-(5-phosphoribosyl)imidazole-4-carboxamide -> 5-Amino-1-(5-Phospho-D-ribosyl)imidazole-4-carboxamide + D-erythro-1-(Imidazol-4-yl)glycerol 3-phosphate + L-glutamate + H+ | cytosol | 2.4.2.- | 469595.3.466_7.peg | -
IGPDH: imidazoleglycerol-phosphate dehydratase | D-erythro-1-(Imidazol-4-yl)glycerol 3-phosphate -> H2O + 3-(Imidazol-4-yl)-2-oxopropyl phosphate | cytosol | 4.2.1.19 | 469595.3.465_11_8.peg | -
HSTPTr: Histidinol-phosphate aminotransferase (EC 2.6.1.9) | 2-Oxoglutarate + L-Histidinol phosphate <-> L-glutamate + 3-(Imidazol-4-yl)-2-oxopropyl phosphate | cytosol | 2.6.1.9 | 469595.3.464_9.peg | -
HISTP: histidinol-phosphatase | H2O + L-Histidinol phosphate -> L-Histidinol + phosphate | cytosol | 3.1.3.15 | 469595.3.465_11_8.peg | -
HISTD: histidinol dehydrogenase | H2O + L-Histidinol + 2 NAD+ -> 3 H+ + L-histidine + 2 NADH | cytosol | 1.1.1.23 | 469595.3.463_15.peg | -
HISD: Histidase | L-histidine -> Ammonium + Urocanate | cytosol | 4.3.1.3 | 469595.3.peg.1424 | -
URCN: Urocanase | H2O + Urocanate -> 4-Imidazolone-5-propanoate | cytosol | 4.2.1.49 | 469595.3.peg.1423 | -
IZPN: Imidazolonepropionase | 4-Imidazolone-5-propanoate + H2O -> N-Formimidoyl-L-glutamate + H+ | cytosol | 3.5.2.7 | 469595.3.peg.1420 | -
FGLU: formimidoylglutamase | N-Formimidoyl-L-glutamate + H2O + H+ -> Formamide + L-glutamate | cytosol | 3.5.3.8 | 469595.3.peg.1421 | -
HISTDOX: L-histidinol:NAD+ oxidoreductase | L-Histidinol + NAD+ <-> H+ + L-Histidinal + NADH | cytosol | - | 469595.3.peg.463 | -
HISTLOX: L-histidinal:NAD+ oxidoreductase | H2O + L-Histidinal + NAD+ -> 2 H+ + L-histidine + NADH | cytosol | - | 469595.3.peg.463 | -